Treponema pallidum Japan320e

Carbohydrate-active enzymes of this genome, by CAZy family (locus or protein name [GenBank protein]).
Taxonomy ID: 160
Lineage: cellular organisms; Bacteria; Pseudomonadati; Spirochaetota; Spirochaetia; Treponematales; Treponemataceae; Treponema
Glycoside Hydrolases (GH) in 5 proteins; GlycosylTransferases (GT) in 5 proteins; Carbohydrate-Binding Modules (CBM) in 7 proteins

GH23 (1): KEA09_00210 [QUL28227.1]
GH23+CBM50+CBM50 (1): KEA09_03135 [QUL27831.1]
GH57 (2): KEA09_01790 [QUL28496.1]; KEA09_00765 [QUL28323.1]
GH63 (1): KEA09_04635 [QUL28096.1]
GT26 (1): KEA09_01415 [QUL28432.1]
GT28 (1): KEA09_02615 (MurG) [QUL28636.1]
GT51 (1): KEA09_03560 [QUL27902.1]
GT119 (2): KEA09_02495 (RodA) [QUL28619.1]; KEA09_01935 (FtsW) [QUL28522.1]
CBM50 (4): KEA09_00805 [QUL28331.1]; KEA09_03565 [QUL28693.1]; KEA09_01320 [QUL28417.1]; KEA09_00205 [QUL28226.1]
CBM50+CBM50 (2): KEA09_04320 [QUL28040.1]; KEA09_02210 [QUL28571.1]